Organism: Microbacterium terrae. Proteins placed by automatic annotation (unreviewed entries).

Sub-pathway: acetyl-CoA from acetate
Step 1 of 2: acetate kinase (EC 2.7.2.1). Genes: ackA (RS81_03520, A0A0M2H194)
  acetate + ATP = acetyl phosphate + ADP [RHEA:11352]
Step 2 of 2: phosphate acetyltransferase (EC 2.3.1.8). Genes: pta (RS81_03519, A0A0M2H2U6)
  acetyl-CoA + phosphate = acetyl phosphate + CoA [RHEA:19521]

Pathway: acetyl-CoA biosynthesis (metabolic intermediate biosynthesis) in Microbacterium terrae.
